MapMan bin: Photosynthesis > photophosphorylation > photosystem I > assembly and maintenance > assembly factor (HCF101)
Species: Dioscorea dumetorum
Database: MapMan bin assignment (PLAZA 5.0)
Identifier: 1.1.4.3.1
Parent bin: Photosynthesis > photophosphorylation > photosystem I > assembly and maintenance

Genes assigned to this bin (2):
- DDU230G0027
- DDU314G0116
